IMP biosynthesis via salvage pathway in Roseibium alexandrii DFL-11

Class: Purine metabolism. Proteins placed by automatic annotation (unreviewed entries).

Sub-pathway: IMP from hypoxanthine
Step 1 of 1: hypoxanthine phosphoribosyltransferase (EC 2.4.2.8). Genes: SADFL11_4574 (A0A5E8H5L5)
  GMP + diphosphate = guanine + 5-phospho-alpha-D-ribose 1-diphosphate [RHEA:25424]
  IMP + diphosphate = hypoxanthine + 5-phospho-alpha-D-ribose 1-diphosphate [RHEA:17973]
